Carbohydrate-active enzymes of one genome, by CAZy family (locus or protein name [GenBank protein]).
Glycoside Hydrolases (GH) in 34 proteins; GlycosylTransferases (GT) in 20 proteins; Carbohydrate Esterases (CE) in 3 proteins; Carbohydrate-Binding Modules (CBM) in 14 proteins

GH1 (3): MP387_04885 (LacG) [UNV66742.1]; MP387_06445 [UNV67037.1]; MP387_08015 (BglA) [UNV67339.1]
GH2+CBM71+CBM71 (1): MP387_03180 (BgaA) [UNV68099.1]
GH8 (1): MP387_02910 [UNV68046.1]
GH13 (4): MP387_01480 (TreC) [UNV67799.1]; MP387_07715 [UNV67279.1]; MP387_01995 (GtfA) [UNV67877.1]; MP387_03420 [UNV68143.1]
GH20 (1): MP387_08740 [UNV67481.1]
GH20+GH20 (1): MP387_00265 (StrH) [UNV67598.1]
GH23 (1): MP387_04720 [UNV66711.1]
GH25 (1): MP387_05010 [UNV66767.1]
GH29 (2): MP387_08770 [UNV68398.1]; MP387_01415 [UNV67786.1]
GH32 (1): MP387_07140 [UNV67166.1]
GH35 (1): MP387_00305 [UNV67603.1]
GH36 (1): MP387_01975 [UNV67873.1]
GH38 (1): MP387_08750 [UNV67483.1]
GH70 (1): MP387_06220 [UNV66992.1]
GH73 (1): MP387_05520 [UNV66867.1]
GH77 (1): MP387_00565 (MalQ) [UNV67654.1]
GH92 (1): MP387_08765 [UNV67486.1]
GH95 (1): MP387_01465 [UNV67796.1]
GH101+CBM32 (1): MP387_07615 [UNV67259.1]
GH125 (1): MP387_08755 [UNV67484.1]
GT2 (5): MP387_08655 [UNV67464.1]; MP387_02705 [UNV68007.1]; MP387_03485 [UNV68156.1]; MP387_02905 [UNV68045.1]; MP387_07660 [UNV67268.1]
GT4 (4): MP387_07670 [UNV67270.1]; MP387_05230 [UNV66810.1]; MP387_05225 [UNV66809.1]; MP387_07675 [UNV67271.1]
GT5 (1): MP387_04410 (GlgA) [UNV68330.1]
GT28 (1): MP387_06565 [UNV67061.1]
GT35 (1): MP387_00570 (GlgP) [UNV67655.1]
GT51 (3): MP387_00930 (Pbp2A) [UNV67707.1]; MP387_00590 (Pbp1B) [UNV67659.1]; MP387_07605 (Pbp1A) [UNV67257.1]
GT113 (1): MP387_07640 [UNV67264.1]
GT119 (2): MP387_05270 [UNV66818.1]; MP387_06235 [UNV66995.1]
GT121 (1): MP387_02000 [UNV68372.1]
GT125 (1): MP387_07655 [UNV67267.1]
CE4 (1): MP387_06200 [UNV66988.1]
CE7 (1): MP387_02475 [UNV67965.1]
CE9 (1): MP387_00815 (NagA) [UNV67687.1]
CBM32+GH20+CBM32+GH84+CBM32+CBM32 (1): MP387_07610 [UNV67258.1]
CBM32+GH85 (1): MP387_01575 [UNV67818.1]
CBM34+GH13 (1): MP387_04650 [UNV66698.1]
CBM40+GH33 (1): MP387_02490 [UNV67967.1]
CBM41+CBM41+CBM48+GH13 (1): MP387_07955 [UNV67327.1]
CBM41+CBM48+GH13 (1): MP387_04385 (PulA) [UNV68325.1]
CBM48+GH13 (1): MP387_04395 (GlgB) [UNV68327.1]
CBM50 (3): MP387_08625 [UNV67458.1]; MP387_06875 [UNV67119.1]; MP387_00785 [UNV67681.1]

This is Streptococcus oralis 1648.